Organism: Chara braunii
Source: MapMan bin assignment (PLAZA 5.0)

Genes assigned to this bin (1):
- CBR_g31522

MapMan bin: Protein modification > lipidation > glycophosphatidylinositol (GPI) anchor addition > GPI pre-assembly > phosphodiesterase (PIG-O)
Identifier: 18.3.4.1.8
Parent bin: Protein modification > lipidation > glycophosphatidylinositol (GPI) anchor addition > GPI pre-assembly
